Folate transport and metabolism - Chelatococcus sp. CO-6
KEGG pathway chel04981
Organism: Chelatococcus sp. CO-6 (Prokaryotes > Bacteria > Alphaproteobacteria > Chelatococcus)
Projected from a reference pathway through KEGG orthologs, so not all of it need apply to this organism.
Class: Organismal Systems > Digestive system

[Genes]
AL346_03075: 5-formyltetrahydrofolate cyclo-ligase [K01934; EC 6.3.3.2]
AL346_01680: diacylglycerol kinase [K00287; EC 1.5.1.3]
glyA (AL346_16595): serine hydroxymethyltransferase [K00600; EC 2.1.2.1]
AL346_01690: thymidylate synthase [K00560; EC 2.1.1.45]
AL346_01915: methionine synthase [K00548; EC 2.1.1.13]
